Lipoate biosynthesis in Edaphobacter flagellatus HZ411

Genome GCF_025264665.1 (Acidobacteriota); 2 of 3 orthologous groups present.

- LipA, Lipoate synthase (COG0320; EC 2.8.1.8): KFE13_RS11590 (WP_260703285.1, 311 aa)
  [[Fe-S] cluster scaffold protein carrying a second [4Fe-4S](2+) cluster] + N(6)-octanoyl-L-lysyl-[protein] + 2 oxidized [2Fe-2S]-[ferredoxin] + 2 S-adenosyl-L-methionine + 4 H(+) = [[Fe-S] cluster scaffold protein] + N(6)-[(R)-dihydrolipoyl]-L-lysyl-[protein] + 4 Fe(3+) + 2 hydrogen sulfide + 2 5'-deoxyadenosine + 2 L-methionine + 2 reduced [2Fe-2S]-[ferredoxin]
- LipB, Lipoate-protein ligase B (COG0321; EC 2.3.1.181): KFE13_RS10235 (WP_260703015.1, 260 aa)
  octanoyl-[ACP] + L-lysyl-[protein] = N(6)-octanoyl-L-lysyl-[protein] + holo-[ACP] + H(+)
Not found in this genome: LplA (COG0095)
